One subsystem of Path2Models BMID000000141818, a genome-scale metabolic model of Acinetobacter sp. (strain JCM 1667 / KCTC 23045 / DR1): 6 reactions and 5 genes.
The model assigns no subsystems; reactions are grouped by the KEGG pathway of their KEGG reaction, so a group may be only a fragment of its pathway. Arrows are two-way because the pipeline did not curate directions.

reaction | equation | compartment | EC | gene rule | PMID
Protocatechuate:oxygen 3,4-oxidoreductase (decyclizing) | 2 H(+) + 3-carboxy-cis,cis-muconate(3-) ⇌ 3,4-dihydroxybenzoate + dioxygen | intracellular | 1.13.11.3 | pcaH or pcaG | -
salicylate,NADH:oxygen oxidoreductase (1-hydroxylating, decarboxylating) | 2 H(+) + NADH(2-) + salicylate + dioxygen ⇌ CO(2) + catechol + H2O + NAD(+) | intracellular | 1.14.13.1 | salA or AOLE_RS09190 | -
1-hydroxy-2-naphthoate,NADH:oxygen oxidoreductase (2-hydroxylating, decarboxylating) | 2 H(+) + NADH(2-) + 1-hydroxy-2-naphthoate + dioxygen ⇌ CO(2) + H2O + NAD(+) + naphthalene-1,2-diol | intracellular | 1.14.13.1, 1.14.13.135 | salA or AOLE_RS09190 | -
R05657 | 1-phenanthrol + CH3-R ⇌ L-argininium(1+) + 1-methoxyphenanthrene | intracellular | 2.1.1.- | AOLE_RS12980 | -
R09180 | CH3-R + 1-Hydroxy-6-methoxypyrene ⇌ 1,6-Dimethoxypyrene + L-argininium(1+) | intracellular | 2.1.1.- | AOLE_RS12980 | -
R09177 | H(+) + S-adenosyl-L-homocysteine + 1-Methoxypyrene ⇌ S-adenosyl-L-methionine + 1-Hydroxypyrene | intracellular | 2.1.1.- | AOLE_RS12980 | -

Genes: pcaH, pcaG, salA, AOLE_RS09190, AOLE_RS12980

Subsystem: Polycyclic aromatic hydrocarbon degradation